Urea degradation in Mycobacterium bohemicum

Class: Nitrogen metabolism. Proteins placed by automatic annotation (unreviewed entries).

Sub-pathway: CO(2) and NH(3) from urea (urease route)
Step 1 of 1: urease (EC 3.5.1.5). Genes: ureB (AWB93_19410, A0A1X1QZC8), ureA (AWB93_19405, A0A1X1QZG3), ureC (AWB93_19415, A0A1X1QZK1)
  urea + 2 H2O + H(+) = hydrogencarbonate + 2 NH4(+) [RHEA:20557]
